Phosphatidylethanolamine biosynthesis in Pontixanthobacter luteolus

Class: Phospholipid metabolism. Proteins placed by automatic annotation (unreviewed entries).

Sub-pathway: phosphatidylethanolamine from CDP-diacylglycerol
Step 2 of 2: phosphatidylserine decarboxylase (EC 4.1.1.65). Genes: psd (GRI43_05915, A0A6I4UZL5), psd (GRI43_09885, A0A6I4V4C4)
  a 1,2-diacyl-sn-glycero-3-phospho-L-serine + H(+) = a 1,2-diacyl-sn-glycero-3-phosphoethanolamine + CO2 [RHEA:20828]
